MapMan bin: glycolysis > unclear/dually targeted > phosphoglycerate mutase
Species: Eucalyptus grandis
Database: MapMan bin assignment (MapMan 3, Phytozome 201)
Identifier: 4.3.12
Parent bin: glycolysis > unclear/dually targeted

Genes assigned to this bin (7):
- LOC104418589 (phosphoglycerate mutase-like protein 4)
- EUGRSUZ_I00961
- LOC104418594 (phosphoglycerate mutase-like protein 4)
- LOC104418591 (phosphoglycerate mutase-like protein 4)
- LOC104420444 (phosphoglycerate mutase-like protein 4)
- LOC104449387 (2,3-bisphosphoglycerate-dependent phosphoglycerate mutase 2)
- LOC104418596 (phosphoglycerate mutase-like protein 4)
